Glutathione biosynthesis in Croceibacterium mercuriale

Class: Sulfur metabolism. Proteins placed by automatic annotation (unreviewed entries).

Sub-pathway: glutathione from L-cysteine and L-glutamate
Step 2 of 2: glutathione synthase (EC 6.3.2.3). Genes: gshB (PK98_04920, A0A0B2C0W1)
  gamma-L-glutamyl-L-cysteine + glycine + ATP = glutathione + ADP + phosphate + H(+) [RHEA:13557]
